Ascorbate and aldarate metabolism - Nitrobacter winogradskyi
KEGG pathway nwi00053
Organism: Nitrobacter winogradskyi (Prokaryotes > Bacteria > Alphaproteobacteria > Nitrobacter)
The steps and any description are KEGG's general ones. This genome's genes are matched to them by orthology.
Only part of this genome's gene assignments is listed here.
Class: Metabolism > Carbohydrate metabolism

[UDP-GlcA/GalA biosynthesis, UDP-Glc => UDP-GlcA => UDP-GalA (module M00999, complete in this genome)]
1. UDP-glucose => UDP-glucuronate. UDP-glucose + H2O + 2 NAD+ <=> UDP-glucuronate + 2 NADH + 2 H+ (R00286, EC 1.1.1.22). Catalysed by UDPglucose 6-dehydrogenase: Nwi_0543, Nwi_2380.
2. UDP-glucuronate <=> UDP-D-galacturonate (R01385, EC 5.1.3.6). Catalysed by UDP-glucuronate 4-epimerase: Nwi_1074.

[Modules complete in this genome]
* UDP-GlcA/GalA biosynthesis, UDP-Glc => UDP-GlcA => UDP-GalA (M00999)
